Regulon: Prupe.5G035400 targets
Species: Prunus persica
Database: PlantRegMap
Method: promoter scan with the factor's binding motif, no further support

Genes with the motif in their promoter (100):
Prupe.1G015300, Prupe.1G052900, Prupe.1G131800, Prupe.1G142600, Prupe.1G172400, Prupe.1G210900, Prupe.1G260600, Prupe.1G266500, Prupe.1G266800, Prupe.1G289300, Prupe.1G289600, Prupe.1G299400, Prupe.1G302700, Prupe.1G326600, Prupe.1G327000, Prupe.1G371200, Prupe.1G400900, Prupe.1G442200, Prupe.1G451900, Prupe.1G506000, Prupe.1G532000, Prupe.1G564400, Prupe.1G571800, Prupe.2G002300, Prupe.2G058900,
Prupe.2G077700, Prupe.2G171000, Prupe.2G203700, Prupe.2G208000, Prupe.2G328100, Prupe.3G026700, Prupe.3G054900, Prupe.3G069900, Prupe.3G073400, Prupe.3G078600, Prupe.3G137300, Prupe.3G170000, Prupe.3G180200, Prupe.3G217500, Prupe.4G032200, Prupe.4G154800, Prupe.4G160000, Prupe.4G286800, Prupe.5G006800, Prupe.5G006900, Prupe.5G017300, Prupe.5G019900, Prupe.5G021800, Prupe.5G099000, Prupe.5G107100,
Prupe.5G107200, Prupe.5G155800, Prupe.5G200300, Prupe.5G244700, Prupe.6G037600, Prupe.6G037700, Prupe.6G080100, Prupe.6G108400, Prupe.6G109600, Prupe.6G154100, Prupe.6G156000, Prupe.6G161100, Prupe.6G164200, Prupe.6G176900, Prupe.6G211200, Prupe.6G212700, Prupe.6G217600, Prupe.6G225400, Prupe.6G229800, Prupe.6G244600, Prupe.6G251500, Prupe.6G365900, Prupe.7G002600, Prupe.7G002700, Prupe.7G010700,
Prupe.7G010800, Prupe.7G012600, Prupe.7G057500, Prupe.7G074000, Prupe.7G074100, Prupe.7G095100, Prupe.7G096000, Prupe.7G120700, Prupe.7G123600, Prupe.7G141300, Prupe.7G147700, Prupe.7G182800, Prupe.7G195100, Prupe.7G195400, Prupe.7G203100, Prupe.7G245100, Prupe.7G250200, Prupe.7G259100, Prupe.7G262800, Prupe.7G262900, Prupe.8G005700, Prupe.8G011800, Prupe.8G091900, Prupe.8G182300, Prupe.8G237000
